Photosynthesis > photophosphorylation > photosystem II > PS-II complex > oxygen-evolving center (OEC) extrinsic components > component OEC16/PsbQ
Aquilegia oxysepala, MapMan bin assignment (PLAZA 5.0)

Identifier: 1.1.1.2.2.3
Parent bin: Photosynthesis > photophosphorylation > photosystem II > PS-II complex > oxygen-evolving center (OEC) extrinsic components

Genes assigned to this bin (1):
- Aqoxy4G02128
